XMP biosynthesis via de novo pathway in Seriola lalandi dorsalis

Class: Purine metabolism. Proteins placed by automatic annotation (unreviewed entries).

Sub-pathway: XMP from IMP
Step 1 of 1: IMP dehydrogenase (EC 1.1.1.205). Genes: IMPDH (A0A3B4Y5E2)
  IMP + NAD(+) + H2O = XMP + NADH + H(+) [RHEA:11708]
